A KEGG organism pathway
Organism: Neisseria zoodegmatis (Prokaryotes > Bacteria > Betaproteobacteria > Neisseria)
Projected from a reference pathway through KEGG orthologs, so not all of it need apply to this organism.

## Reaction sequence 1
(1) Acetyl-CoA + Oxaloacetate <=> Citrate. Citrate + CoA <=> Acetyl-CoA + H2O + Oxaloacetate (R00351, EC 2.3.3.1, 2.3.3.5). Catalysed by citrate synthase: gltA (SAMEA4504057_1169); 2-methylcitrate synthase: prpC (SAMEA4504057_2053).
(2) Citrate <=> cis-Aconitate. Citrate <=> cis-Aconitate + H2O (R01325, EC 4.2.1.3). Catalysed by aconitate hydratase 2 / 2-methylisocitrate dehydratase: acnB (SAMEA4504057_0545).
(3) cis-Aconitate <=> Isocitrate. Isocitrate <=> cis-Aconitate + H2O (R01900, EC 4.2.1.3). Catalysed by aconitate hydratase 2 / 2-methylisocitrate dehydratase: acnB.
(4) Isocitrate => Glyoxylate. Isocitrate <=> Succinate + Glyoxylate (R00479, EC 4.1.3.1). Catalysed by isocitrate/methylisocitrate lyase: prpB_1 (SAMEA4504057_0402).
(5) Acetyl-CoA + Glyoxylate <=> (S)-Malate. (S)-Malate + CoA <=> Acetyl-CoA + H2O + Glyoxylate (R00472, EC 2.3.3.9). Catalysed by malate synthase: glcB (SAMEA4504057_0736).
(6) (S)-Malate <=> Oxaloacetate. (S)-Malate + NAD+ <=> Oxaloacetate + NADH + H+ (R00342, EC 1.1.1.37). Catalysed by malate dehydrogenase: mdh (SAMEA4504057_1163).

## Further reactions
2-Phosphoglycolate => Glycolate. 2-Phosphoglycolate + H2O <=> Glycolate + Orthophosphate (R01334, EC 3.1.3.18). Catalysed by phosphoglycolate phosphatase: ppaX (SAMEA4504057_0054), gph_2 (SAMEA4504057_1113).
Hydrogen peroxide => Oxygen. 2 Hydrogen peroxide <=> Oxygen + 2 H2O (R00009, EC 1.11.1.6). Catalysed by catalase: katA (SAMEA4504057_2326).
Glycine => L-Serine. 5,10-Methylenetetrahydrofolate + Glycine + H2O <=> Tetrahydrofolate + L-Serine (R00945, EC 2.1.2.1). Catalysed by glycine hydroxymethyltransferase: glyA (SAMEA4504057_1763).
Hydroxypyruvate => D-Glycerate. D-Glycerate + NAD+ <=> Hydroxypyruvate + NADH + H+ (R01388, EC 1.1.1.29). Catalysed by glycerate dehydrogenase: SAMEA4504057_0346.
Glycine => Ammonia. Glycine + Tetrahydrofolate + NAD+ <=> 5,10-Methylenetetrahydrofolate + Ammonia + CO2 + NADH + H+ (R01221, EC 1.4.1.27). Catalysed by glycine cleavage system P protein (glycine dehydrogenase): gcvP (SAMEA4504057_1929); dihydrolipoyl dehydrogenase: lpdA (SAMEA4504057_0882), lpd (SAMEA4504057_1173), pdhD (SAMEA4504057_1371); glycine cleavage system T protein (aminomethyltransferase): gcvT (SAMEA4504057_0861); glycine cleavage system H protein: gcvH (SAMEA4504057_0866).
Glycolaldehyde <=> Glycolate. Glycolaldehyde + NAD+ + H2O <=> Glycolate + NADH + H+ (R01333, EC 1.2.1.21). Catalysed by lactaldehyde dehydrogenase / glycolaldehyde dehydrogenase: aldA_2 (SAMEA4504057_0863).
Glycolate <=> Glyoxylate. Glycolate + NAD+ <=> Glyoxylate + NADH + H+ (R00717, EC 1.1.1.29). Catalysed by glycerate dehydrogenase: SAMEA4504057_0346.
L-Glutamate => L-Glutamine. ATP + L-Glutamate + Ammonia <=> ADP + Orthophosphate + L-Glutamine (R00253, EC 6.3.1.2). Catalysed by glutamine synthetase: glnA (SAMEA4504057_0578).
4-Hydroxy-2-oxoglutarate <=> Pyruvate + Glyoxylate (R00470, EC 4.1.3.42). Catalysed by 2-dehydro-3-deoxyphosphogluconate aldolase / (4S)-4-hydroxy-2-oxoglutarate aldolase: eda (SAMEA4504057_1622).

This pathway is Glyoxylate and dicarboxylate metabolism - Neisseria zoodegmatis.
KEGG pathway nzo00630
Class: Metabolism > Carbohydrate metabolism

## Modules complete in this genome
Glyoxylate cycle (M00012)
Glycine cleavage system (M00621)
